Pathway: Teichoic acid biosynthesis - Terricaulis silvestris
KEGG pathway tsv00552
Organism: Terricaulis silvestris (Prokaryotes > Bacteria > Alphaproteobacteria > Terricaulis)
Projected from a reference pathway through KEGG orthologs, so not all of it need apply to this organism.
Class: Metabolism > Glycan biosynthesis and metabolism

## Reactions
* di-trans,poly-cis-Undecaprenyl diphosphate => di-trans,poly-cis-Undecaprenyl phosphate. di-trans,poly-cis-Undecaprenyl diphosphate + H2O <=> di-trans,poly-cis-Undecaprenyl phosphate + Orthophosphate (R05627, EC 3.6.1.27). Catalysed by undecaprenyl-diphosphatase: uppP (DSM104635_00748).
* UDP-N-acetyl-D-glucosamine + di-trans,poly-cis-Undecaprenyl phosphate => N-Acetyl-alpha-D-glucosaminyl-diphospho-ditrans,octacis-undecaprenol. UDP-N-acetyl-D-glucosamine + di-trans,poly-cis-Undecaprenyl phosphate <=> N-Acetyl-alpha-D-glucosaminyl-diphospho-ditrans,octacis-undecaprenol + UMP (R12859, EC 2.7.8.33). Catalysed by UDP-GlcNAc:undecaprenyl-phosphate/decaprenyl-phosphate GlcNAc-1-phosphate transferase: tagO (DSM104635_02654).
